(R)-pantothenate biosynthesis in Apibacter adventoris

Class: Cofactor biosynthesis. Proteins placed by automatic annotation (unreviewed entries).

Sub-pathway: (R)-pantoate from 3-methyl-2-oxobutanoate
Step 1 of 2: 3-methyl-2-oxobutanoate hydroxymethyltransferase (EC 2.1.2.11). Genes: panB (C4S77_11110, A0A2S8A7G4)
  (6R)-5,10-methylene-5,6,7,8-tetrahydrofolate + 3-methyl-2-oxobutanoate + H2O = 2-dehydropantoate + (6S)-5,6,7,8-tetrahydrofolate [RHEA:11824]

Sub-pathway: (R)-pantothenate from (R)-pantoate and beta-alanine
Step 1 of 1: pantoate--beta-alanine ligase (AMP-forming) (EC 6.3.2.1). Genes: panC (C4S77_03675, A0A2S8AFF7)
  (R)-pantoate + beta-alanine + ATP = (R)-pantothenate + AMP + diphosphate + H(+) [RHEA:10912]
